A KEGG organism pathway
Organism: Roseivivax sp. THAF197b (Prokaryotes > Bacteria > Alphaproteobacteria > Roseivivax)
Genes are placed on KEGG's reference pathway by orthology. The organism may not use every step.

## Reaction sequence 1 (genes listed for only part of it)
Step 1: Malonyl-[acyl-carrier protein] => Malonyl-[acp] methyl ester. Reaction R09543. No gene is listed for this step.
Step 2: Malonyl-[acp] methyl ester => 3-Ketoglutaryl-[acp] methyl ester. Malonyl-[acp] methyl ester + Malonyl-[acyl-carrier protein] <=> 3-Ketoglutaryl-[acp] methyl ester + CO2 + Acyl-carrier protein (R10115, EC 2.3.1.179, 2.3.1.41). Catalysed by 3-oxoacyl-[acyl-carrier-protein] synthase I: fabB (FIV09_02425); 3-oxoacyl-[acyl-carrier-protein] synthase II: fabF2 (FIV09_06050).
Step 3: 3-Ketoglutaryl-[acp] methyl ester => 3-Hydroxyglutaryl-[acp] methyl ester. 3-Ketoglutaryl-[acp] methyl ester + NADPH + H+ <=> 3-Hydroxyglutaryl-[acp] methyl ester + NADP+ (R10116, EC 1.1.1.100). Catalysed by 3-oxoacyl-[acyl-carrier protein] reductase: fabG2 (FIV09_05095), fabG5 (FIV09_07950), rhlG (FIV09_12800), tsaC2 (FIV09_12940).
Step 4: 3-Hydroxyglutaryl-[acp] methyl ester => Enoylglutaryl-[acp] methyl ester. 3-Hydroxyglutaryl-[acp] methyl ester <=> Enoylglutaryl-[acp] methyl ester + H2O (R10117, EC 4.2.1.59). Catalysed by 3-hydroxyacyl-[acyl-carrier-protein] dehydratase: fabZ (FIV09_10740).
Step 5: Enoylglutaryl-[acp] methyl ester => Glutaryl-[acp] methyl ester. Enoylglutaryl-[acp] methyl ester + NADPH + H+ <=> Glutaryl-[acp] methyl ester + NADP+ (R10118, EC 1.3.1.10). Catalysed by enoyl-[acyl-carrier protein] reductase I: fabI1 (FIV09_02430), fabI2 (FIV09_10300).
Step 6: Glutaryl-[acp] methyl ester => 3-Ketopimeloyl-[acp] methyl ester. Glutaryl-[acp] methyl ester + Malonyl-[acyl-carrier protein] <=> 3-Ketopimeloyl-[acp] methyl ester + CO2 + Acyl-carrier protein (R10119, EC 2.3.1.179, 2.3.1.41). Catalysed by 3-oxoacyl-[acyl-carrier-protein] synthase I: fabB; 3-oxoacyl-[acyl-carrier-protein] synthase II: fabF2.
Step 7: 3-Ketopimeloyl-[acp] methyl ester => 3-Hydroxypimeloyl-[acp] methyl ester. 3-Ketopimeloyl-[acp] methyl ester + NADPH + H+ <=> 3-Hydroxypimeloyl-[acp] methyl ester + NADP+ (R10120, EC 1.1.1.100). Catalysed by 3-oxoacyl-[acyl-carrier protein] reductase: fabG2, fabG5, rhlG, tsaC2.
Step 8: 3-Hydroxypimeloyl-[acp] methyl ester => Enoylpimeloyl-[acp] methyl ester. 3-Hydroxypimeloyl-[acp] methyl ester <=> Enoylpimeloyl-[acp] methyl ester + H2O (R10121, EC 4.2.1.59). Catalysed by 3-hydroxyacyl-[acyl-carrier-protein] dehydratase: fabZ.
Step 9: Enoylpimeloyl-[acp] methyl ester => Pimeloyl-[acyl-carrier protein] methyl ester. Enoylpimeloyl-[acp] methyl ester + NADPH + H+ <=> Pimeloyl-[acyl-carrier protein] methyl ester + NADP+ (R10122, EC 1.3.1.10). Catalysed by enoyl-[acyl-carrier protein] reductase I: fabI1, fabI2.
Step 10: Pimeloyl-[acyl-carrier protein] methyl ester => Pimeloyl-[acyl-carrier protein]. Reaction R09725. No gene is listed for this step.

## Further reactions
* Biotin => Biotinyl-5'-AMP. ATP + Biotin <=> Diphosphate + Biotinyl-5'-AMP (R01074, EC 6.3.4.15). Catalysed by BirA family transcriptional regulator, biotin operon repressor / biotin---[acetyl-CoA-carboxylase] ligase: birA1 (FIV09_05045).
* Biotinyl-5'-AMP => Holo-[carboxylase]. Biotinyl-5'-AMP + Apo-[carboxylase] <=> AMP + Holo-[carboxylase] (R05145, EC 6.3.4.15). Catalysed by BirA family transcriptional regulator, biotin operon repressor / biotin---[acetyl-CoA-carboxylase] ligase: birA1.

## Compounds on the reference map, across all species
L-Lysine; Urea; Biotin; 7,8-Diaminononanoate; Pimeloyl-CoA; 8-Amino-7-oxononanoate; Malonyl-[acyl-carrier protein]; Biotinyl-CoA; Dethiobiotin; Pimelate; Biocytin; Biotinyl-5'-AMP; Holo-[carboxylase]; Malonyl-[acp] methyl ester; Pimeloyl-[acyl-carrier protein]; Pimeloyl-[acyl-carrier protein] methyl ester; 3-Ketoglutaryl-[acp] methyl ester; 3-Hydroxyglutaryl-[acp] methyl ester; Enoylglutaryl-[acp] methyl ester; Glutaryl-[acp] methyl ester; 3-Ketopimeloyl-[acp] methyl ester; 3-Hydroxypimeloyl-[acp] methyl ester; Enoylpimeloyl-[acp] methyl ester; Bisnorbiotin; Tetranorbiotin; Biotin sulfoxide; Biotin sulfone; Long-chain acyl-[acyl-carrier protein]; 8-Amino-7-(carboxyamino)nonanoate

The pathway described above: Biotin metabolism - Roseivivax sp. THAF197b
KEGG pathway rot00780
Class: Metabolism > Metabolism of cofactors and vitamins

Biotin (vitamin H or vitamin B7) is the essential cofactor of biotin-dependent carboxylases, such as pyruvate carboxylase and acetyl-CoA carboxylase. Mammals cannot synthesize biotin, while in bacteria, fungi, and plants it is synthesized from pimelate thioester through different pathways. In E. coli and many organisms, pimelate thioester is derived from malonyl-ACP. The pathway starts with the methylation to malonyl-ACP methyl ester, followed by the fatty acid chain elongation cycle to form pimeloyl-ACP methyl ester, which is then demethylated to form pimeloyl-ACP. Pimeloyl-ACP is converted to biotin through the final four steps in the biotin bicyclic ring assembly, which are conserved among biotin-producing organisms. In B. subtilis, biotin is derived from pimeloyl-ACP formed by oxidative cleavage of long-chain acyl-ACPs. Some bacteria synthesize biotin from pimeloyl-CoA derived from pimelate. Biotin is covalently attached to biotin-dependent carboxylase by biotin protein ligase, also known as holocarboxylase synthase in mammals, to form an active holocarboxylase. After degradation of the biotinylated carboxylase into biocytin, it is further degraded by biotinidase to release free biotin, which is recycled in holocarboxylase synthesis. Biotin is catabolized by beta-oxidation of the valeric acid side chain or oxidation of sulfur in the heterocyclic ring.

## Related pathways
* Fatty acid biosynthesis; Lysine degradation
